Organism: Legionella spiritensis. Proteins placed by automatic annotation (unreviewed entries).

Member: glutathione gamma-glutamate hydrolase (EC 3.4.19.13); gamma-glutamyltransferase (EC 2.3.2.2). Genes: Lspi_0830 (A0A0W0Z6A0)
  an S-substituted glutathione + H2O = an S-substituted L-cysteinylglycine + L-glutamate [RHEA:59468]
  an N-terminal (5-L-glutamyl)-[peptide] + an alpha-amino acid = 5-L-glutamyl amino acid + an N-terminal L-alpha-aminoacyl-[peptide] [RHEA:23904]
  glutathione + H2O = L-cysteinylglycine + L-glutamate [RHEA:28807]

Pathway: glutathione metabolism (sulfur metabolism) in Legionella spiritensis.
